Organism: Marilutibacter aestuarii. Proteins placed by automatic annotation (unreviewed entries).

Member: dTDP-4-dehydrorhamnose reductase (EC 1.1.1.133). Genes: rfbD (FKV25_00935, A0A508ANN5)
  dTDP-beta-L-rhamnose + NADP(+) = dTDP-4-dehydro-beta-L-rhamnose + NADPH + H(+) [RHEA:21796]

Pathway: LPS O-antigen biosynthesis (bacterial outer membrane biogenesis) in Marilutibacter aestuarii.
